Kordiimonas sp. SCSIO 12603
===========================

Carbohydrate-active enzymes of this genome, by CAZy family (locus or protein name [GenBank protein]).
Taxonomy ID: 2829596
Lineage: cellular organisms; Bacteria; Pseudomonadati; Pseudomonadota; Alphaproteobacteria; Kordiimonadales; Kordiimonadaceae; Kordiimonas; unclassified Kordiimonas
Glycoside Hydrolases (GH) in 16 proteins; GlycosylTransferases (GT) in 37 proteins; Carbohydrate Esterases (CE) in 1 proteins; Carbohydrate-Binding Modules (CBM) in 3 proteins

GH2 (1): KFE96_04365 [UTW59546.1]
GH3 (3): KFE96_00450 [UTW58813.1]; KFE96_12695 (NagZ) [UTW57689.1]; KFE96_00140 [UTW58751.1]
GH13 (2): KFE96_01495 [UTW59010.1]; KFE96_01490 [UTW59009.1]
GH16 (1): KFE96_00115 [UTW58746.1]
GH23 (1): KFE96_14110 [UTW57950.1]
GH57 (1): KFE96_12315 [UTW57620.1]
GH63 (3): KFE96_07760 [UTW60199.1]; KFE96_00785 (YgjK) [UTW58873.1]; KFE96_07735 [UTW60194.1]
GH97 (1): KFE96_01510 [UTW60401.1]
GH102 (1): KFE96_01765 [UTW59060.1]
GH103 (1): KFE96_11125 [UTW57402.1]
GHnc (1): KFE96_09025 [UTW57010.1]
GT1 (2): KFE96_07660 (fragment) [UTW60179.1]; KFE96_07655 (fragment) [UTW60178.1]
GT2 (10): KFE96_07020 [UTW60054.1]; KFE96_06945 [UTW60039.1]; KFE96_01585 [UTW59026.1]; KFE96_03465 [UTW59380.1]; KFE96_05100 [UTW59683.1]; KFE96_08890 [UTW56985.1]; KFE96_07650 [UTW60177.1]; KFE96_08675 [UTW60371.1]; KFE96_07670 [UTW60181.1]; KFE96_06995 [UTW60049.1]
GT4 (11): KFE96_12105 [UTW57580.1]; KFE96_07665 [UTW60180.1]; KFE96_13580 [UTW57849.1]; KFE96_06105 [UTW59875.1]; KFE96_03300 [UTW59349.1]; KFE96_01180 [UTW58949.1]; KFE96_06975 [UTW60045.1]; KFE96_05105 [UTW59684.1]; KFE96_09535 [UTW57108.1]; KFE96_14700 [UTW58057.1]; KFE96_12150 (fragment) [UTW57589.1]
GT4+GT2 (1): KFE96_07015 [UTW60053.1]
GT8 (1): KFE96_01575 [UTW59024.1]
GT28 (1): KFE96_14485 (MurG) [UTW58019.1]
GT41 (1): KFE96_07005 [UTW60051.1]
GT51 (2): KFE96_10665 [UTW57319.1]; KFE96_17825 [UTW58651.1]
GT107+GT107 (1): KFE96_06810 [UTW60012.1]
GT119 (2): KFE96_13645 (RodA) [UTW57862.1]; KFE96_14490 [UTW58020.1]
GT121 (1): KFE96_17600 [UTW58608.1]
GTnc (3): KFE96_06965 (fragment) [UTW60043.1]; KFE96_08290 (fragment) [UTW60301.1]; KFE96_07045 [UTW60059.1]
CE4 (1): KFE96_03225 (PuuE) [UTW59334.1]
CBM6 (1): KFE96_07100 [UTW60070.1]
CBM50 (1): KFE96_10395 [UTW57267.1]
CBM50+CBM50 (1): KFE96_12650 [UTW57680.1]